AGORA2 Enterococcus dispar ATCC 51266, a genome-scale metabolic model of Enterococcus dispar ATCC 51266: subsystems with one or two reactions

Benzoate degradation
1. 4-oxalocrotonate tautomerase (2HMCOXT), EC 5.3.2.6
   2-Hydroxymuconate <-> 4-Oxalocrotonate  (cytosol)
   Genes: g.29867.CDS.660

Methane metabolism
1. 6-phospho-3-hexuloisomerase (6P3HXI), EC 5.3.1.27
   D-arabino-6-Phospho-hex-3-ulose <-> D-Fructose 6-phosphate  (cytosol)
   Genes: g.29867.CDS.2657

Beta-alanine metabolism
1. Aminobutyraldehyde Dehydrogenase (ABUTD), EC 1.2.1.-, 1.2.1.19, 1.2.1.3
   4-Aminobutanal + Water + Nicotinamide adenine dinucleotide -> 4-Aminobutanoate + 2 proton + Nicotinamide adenine dinucleotide - reduced  (cytosol)
   Genes: g.29867.CDS.2652

Butanoate metabolism
1. acetolactate decarboxylase (ACLDC), EC 4.1.1.5
   (S)-2-Acetolactate + proton -> (R)-Acetoin + Carbon dioxide  (cytosol)
   Genes: g.29867.CDS.224
2. acetoin dehydrogenase complex (ACTNDH), EC 2.3.1.190
   (R)-Acetoin + Coenzyme A + Nicotinamide adenine dinucleotide <-> Acetaldehyde + Acetyl-CoA + proton + Nicotinamide adenine dinucleotide - reduced  (cytosol)

Biotin metabolism
1. biotin-[acetyl-CoA-carboxylase] ligase, irreversible (BACCLi), EC 6.2.1.11, 6.3.4.9, 6.3.4.10, 6.3.4.11, 6.3.4.15
   Biotinyl-5-AMP + Diphosphate -> ATP + Biotin + proton  (cytosol)
   Genes: g.29867.CDS.1805
2. biotin-carboxyl-carrier-protein:carbon-dioxide ligase (ADP-forming) (BTNCLi)
   Holocarboxylase (biotin covalent bound to Lys residue of apoC) + ATP + Bicarbonate -> ADP + Carboxybiotin-carboxyl-carrier protein + proton + hydrogenphosphate  (cytosol)
   Genes: g.29867.CDS.140 and g.29867.CDS.1805 and g.29867.CDS.875 and g.29867.CDS.1805

Heme synthesis
1. Coproporphyrinogen Oxidase (O2 Required) (CPPPGO), EC 1.3.3.3
   Coproporphyrinogen III + 2 proton + O2 -> 2 Carbon dioxide + 2 Water + Protoporphyrinogen IX  (cytosol)
   Genes: g.29867.CDS.115

Tetrahydrobiopterin metabolism
1. 6, 7-Dihydropteridine Reductase (DHPR), EC 1.5.1.34
   6,7-dihydrobiopterin + proton + Nicotinamide adenine dinucleotide - reduced -> Nicotinamide adenine dinucleotide + 5,6,7,8-tetrahydrobiopterin  (cytosol)
   Genes: g.29867.CDS.540
2. NADPH:6, 7-Dihydropteridine Oxidoreductase Ec:1.5.1.34 (r0398)
   6,7-dihydrobiopterin + proton + Nicotinamide adenine dinucleotide phosphate - reduced -> Nicotinamide adenine dinucleotide phosphate + 5,6,7,8-tetrahydrobiopterin  (cytosol)
   Genes: g.29867.CDS.540

Nucleotide sugar metabolism
1. Glucose-1-Phosphate Thymidylyltransferase (G1PTT), EC 2.7.7.24
   dTTP + D-Glucose 1-phosphate + proton -> dTDP-glucose(2-) + Diphosphate  (cytosol)
   Genes: g.29867.CDS.2291
2. DTDPglucose 4, 6-Dehydratase (TDPGDH), EC 4.2.1.46
   dTDP-glucose(2-) -> dTDP-4-dehydro-6-deoxy-alpha-D-glucose(2-) + Water  (cytosol)
   Genes: g.29867.CDS.2406

Heparan sulfate degradation
1. B-galactosidase (Lactulose) (GALASE_LACTL)
   Water + Lactulose -> D-Fructose + D-Galactose  (cytosol)
   Genes: 1139219.4.1015_12.peg or 1139219.4.1016_12.peg or 1139219.4.1061_12.peg or 1139219.4.2390_12.peg

Ascorbate and aldarate metabolism
1. galactarate dehydratase (GALCTD), EC 4.2.1.42
   D-Galactarate -> 5-Dehydro-4-deoxy-D-glucarate + Water  (cytosol)
   Genes: g.29867.CDS.2406

tRNA Charging
1. Glutamyl-tRNA synthetase (GLUTRS), EC 6.1.1.17
   ATP + L-glutamate + tRNA (Glu) -> AMP + L-Glutamyl-tRNA(Glu) + Diphosphate  (cytosol)
   Genes: g.29867.CDS.1434

Biosynthesis of siderophore group nonribosomal peptides
1. isochorismatase (ICHORT), EC 3.3.2.1
   Water + Isochorismate -> 2,3-Dihydro-2,3-dihydroxybenzoate + Pyruvate  (cytosol)
   Genes: g.29867.CDS.1179

Lipopolysaccharide biosynthesis
1. 3-deoxy-manno-octulosonate cytidylyltransferase (KDOCT2), EC 2.7.7.38
   CTP + 3-Deoxy-D-manno-2-octulosonate -> CMP-3-deoxy-D-manno-octulosonate + Diphosphate  (cytosol)
   Genes: g.29867.CDS.817
2. dTDP-4-dehydrorhamnose reductase, reversible (TDPDRRr), EC 1.1.1.133
   dTDP-4-dehydro-6-deoxy-L-mannose(2-) + proton + Nicotinamide adenine dinucleotide phosphate - reduced <-> dTDP-L-rhamnose + Nicotinamide adenine dinucleotide phosphate  (cytosol)
   Genes: g.29867.CDS.2357 or g.29867.CDS.2357

O-glycan degradation
1. Sialidase, Cytosol (Neu2) (NEU23)
   GT1b + Water -> N-acetylneuraminate + GD1b  (cytosol)
   Genes: g.29867.CDS.1402 or g.29867.CDS.1000 or g.29867.CDS.2039 or g.29867.CDS.1348

Nitrogen metabolism
1. Nitric oxide reductase (Menaquinol) (NOr1mq)
   Menaquinol 8 [cytosol] + 2 Nitric oxide [extracellular space] -> Water [extracellular space] + Menaquinone 8 [cytosol] + Nitrous oxide [extracellular space]
   Genes: 1139219.3.peg.796

Oxidative phosphorylation
1. Inorganic Diphosphatase (PPA), EC 3.6.1.1
   Water + Diphosphate -> proton + 2 hydrogenphosphate  (cytosol)
   Genes: g.29867.CDS.486

Vitamin A metabolism
1. Retinol Dehydrogenase (All-Trans) (RDH1), EC 1.1.1.1, 1.1.1.105
   Nicotinamide adenine dinucleotide + All-trans-Retinol <-> proton + Nicotinamide adenine dinucleotide - reduced + All-trans-Retinal  (cytosol)
   Genes: g.29867.CDS.1201 or g.29867.CDS.1226 or g.29867.CDS.1556

Lipoate metabolism
1. RE1944 (RE1944C), EC 2.3.1.65
   ATP + Lipoate <-> lipoyl-AMP(1-) + Diphosphate  (cytosol)
   Genes: g.29867.CDS.2473 or g.29867.CDS.247

ROS detoxification
1. Superoxide Dismutase (SPODM), EC 1.15.1.1
   2 proton + 2 superoxide -> Hydrogen peroxide + O2  (cytosol)
   Genes: g.29867.CDS.2312
2. hydrogen peroxide reductase (thioredoxin) (THIORDXi), EC 1.11.1.7
   Hydrogen peroxide + Reduced thioredoxin -> 2 Water + Oxidized thioredoxin  (cytosol)
   Genes: g.29867.CDS.825

Steroid metabolism
1. Steryl-Sulfatase (STS1), EC 3.1.6.2
   3beta-hydroxyandrost-5-en-17-one 3-sulfate(1-) + Water -> 3beta-hydroxyandrost-5-en-17-one + proton + sulfate  (cytosol)
   Genes: g.29867.CDS.1161

Others
1. Peptide-methionine thioredoxin-disulfide S-oxidoreductase (TRDOXOX)
   Water + Peptide-L-methionine + Oxidized thioredoxin <-> Peptide-L-methionine (R)-S-oxide + Reduced thioredoxin  (cytosol)
   Genes: g.29867.CDS.1599

Sulfur metabolism
1. Thioredoxin reductase (EC 1.8.1.9) (TRDRr)
   proton + Nicotinamide adenine dinucleotide phosphate - reduced + Oxidized thioredoxin <-> Nicotinamide adenine dinucleotide phosphate + Reduced thioredoxin  (cytosol)
   Genes: g.29867.CDS.2200 or g.29867.CDS.2659
2. Thiosulfate thiol sulfurtransferase (TSULST)
   2 Reduced glutathione + thiosulfate(2-) <-> Oxidized glutathione + Hydrogen sulfide + Sulfite  (cytosol)
   Genes: g.29867.CDS.2601 or g.29867.CDS.2590

Tryptophan metabolism
1. tryptophan transaminase (TRPTA), EC 2.6.1.27
   2-Oxoglutarate + L-tryptophan <-> L-glutamate + Indolepyruvate  (cytosol)
   Genes: 1139219.4.peg.1562

CoA catabolism
1. ATP:Pantothenate 4-Phosphotransferase (r0679), EC 2.7.1.33
   N-[(R)-pantothenoyl]-L-cysteinate + ATP <-> N-((R)-4-Phosphopantothenoyl)-L-cysteine + ADP + proton  (cytosol)
   Genes: g.29867.CDS.1685

Bile acid synthesis
1. Alcohol Dehydrogenase Bile Acid Biosynthesis (r0739)
   Nicotinamide adenine dinucleotide + 5beta-cholestane-3alpha,7alpha,26-triol <-> proton + Nicotinamide adenine dinucleotide - reduced + 3alpha,7alpha-dihydroxy-5beta-cholestan-26-al  (cytosol)
   Genes: g.29867.CDS.1201 or g.29867.CDS.1226 or g.29867.CDS.1556